Organism: Anopheles merus. Proteins placed by automatic annotation (unreviewed entries).

Sub-pathway: L-homocysteine from S-adenosyl-L-homocysteine
Step 1 of 1: adenosylhomocysteinase (EC 3.13.2.1). Genes: AMEM012133 (A0A182VBH3), AMEM012348 (A0A182VBX5)
  S-adenosyl-L-homocysteine + H2O = L-homocysteine + adenosine [RHEA:21708]

Pathway: L-homocysteine biosynthesis (amino-acid biosynthesis) in Anopheles merus.
